MapMan bin: Coenzyme metabolism > iron-sulfur cluster assembly machinery > mitochondrial ISC system > assembly phase > assembly factor (ISD11)
Species: Aquilegia oxysepala
Database: MapMan bin assignment (PLAZA 5.0)
Identifier: 7.11.2.1.4
Parent bin: Coenzyme metabolism > iron-sulfur cluster assembly machinery > mitochondrial ISC system > assembly phase

Genes assigned to this bin (1):
- Aqoxy3G03572
